# Nicotinate and nicotinamide metabolism - Chelatococcus daeguensis
KEGG pathway cdq00760
Organism: Chelatococcus daeguensis (Prokaryotes > Bacteria > Alphaproteobacteria > Chelatococcus)
The steps and any description are KEGG's general ones. This genome's genes are matched to them by orthology.
Class: Metabolism > Metabolism of cofactors and vitamins

[NAD biosynthesis, aspartate => quinolinate => NAD (module M00115, complete in this genome)]
1) L-Aspartate => Iminoaspartate. L-Aspartate + Oxygen <=> Iminoaspartate + Hydrogen peroxide (R00481, EC 1.4.3.16). Catalysed by L-aspartate oxidase: BOQ54_05970.
2) Iminoaspartate => Quinolinate. Quinolinate + 2 H2O + Orthophosphate <=> Iminoaspartate + Glycerone phosphate (R04292, EC 2.5.1.72). Catalysed by quinolinate synthase: BOQ54_05975.
3) Quinolinate => Nicotinate D-ribonucleotide. Nicotinate D-ribonucleotide + Diphosphate + CO2 <=> Quinolinate + 5-Phospho-alpha-D-ribose 1-diphosphate (R03348, EC 2.4.2.19). Catalysed by nicotinate-nucleotide pyrophosphorylase (carboxylating): BOQ54_05965.
4) Nicotinate D-ribonucleotide <=> Deamino-NAD+. ATP + Nicotinate D-ribonucleotide <=> Diphosphate + Deamino-NAD+ (R03005, EC 2.7.7.18). Catalysed by nicotinate-nucleotide adenylyltransferase: BOQ54_04005.
5) Deamino-NAD+ => NAD+. ATP + Deamino-NAD+ + Ammonia <=> AMP + Diphosphate + NAD+ (R00189, EC 6.3.1.5). Catalysed by NAD+ synthase: BOQ54_07080.

[Further reactions]
* Succinate semialdehyde => Succinate. Succinate semialdehyde + NAD+ + H2O <=> Succinate + NADH + H+ (R00713, EC 1.2.1.16). Catalysed by succinate-semialdehyde dehydrogenase / glutarate-semialdehyde dehydrogenase: gabD (BOQ54_16925), gabD (BOQ54_17080), gabD (BOQ54_03405).
* Succinate semialdehyde => Succinate. Succinate semialdehyde + NADP+ + H2O <=> Succinate + NADPH + H+ (R00714, EC 1.2.1.16, 1.2.1.79). Catalysed by succinate-semialdehyde dehydrogenase / glutarate-semialdehyde dehydrogenase: gabD.
* 6-Hydroxynicotinate => 6-Oxo-1,4,5,6-tetrahydronicotinate. 6-Hydroxynicotinate + Reduced ferredoxin <=> 6-Oxo-1,4,5,6-tetrahydronicotinate + Oxidized ferredoxin (R03164, EC 1.3.7.1). Catalysed by 6-hydroxynicotinate reductase: BOQ54_00410.
* 6-Oxo-1,4,5,6-tetrahydronicotinate => 2-Formylglutarate. 6-Oxo-1,4,5,6-tetrahydronicotinate + 2 H2O <=> 2-Formylglutarate + Ammonia (R07984, EC 3.5.2.18). Catalysed by enamidase: BOQ54_00455.
* Nicotinate D-ribonucleotide <=> Nicotinate. Nicotinate D-ribonucleotide + Diphosphate + ADP + Orthophosphate <=> Nicotinate + 5-Phospho-alpha-D-ribose 1-diphosphate + ATP + H2O + H+ (R01724, EC 6.3.4.21). Catalysed by nicotinate phosphoribosyltransferase: BOQ54_00370.
* Nicotinate D-ribonucleotide => Nicotinate D-ribonucleoside. Nicotinate D-ribonucleotide + H2O <=> Nicotinate D-ribonucleoside + Orthophosphate (R03346, EC 3.1.3.5). Catalysed by 5'/3'-nucleotidase: BOQ54_03580, BOQ54_10360; 5'-nucleotidase / UDP-sugar diphosphatase: BOQ54_14165.
* Nicotinate D-ribonucleoside <=> Nicotinate. Nicotinate D-ribonucleoside + Orthophosphate <=> Nicotinate + alpha-D-Ribose 1-phosphate + H+ (R02295, EC 2.4.2.1). Catalysed by purine-nucleoside phosphorylase: BOQ54_16465.
* Deamino-NAD+ => Nicotinate D-ribonucleotide. Deamino-NAD+ + H2O <=> AMP + Nicotinate D-ribonucleotide (R03004, EC 3.6.1.22, 3.6.1.9). Catalysed by NAD+ diphosphatase: BOQ54_16130; nucleoside triphosphate diphosphatase: BOQ54_09465.
* Nicotinamide => Nicotinate. Nicotinamide + H2O <=> Nicotinate + Ammonia (R01268, EC 3.5.1.19). Catalysed by nicotinamidase/pyrazinamidase: BOQ54_00360.
* NAD+ => Nicotinamide D-ribonucleotide. NAD+ + H2O <=> AMP + Nicotinamide D-ribonucleotide (R00103, EC 3.6.1.22, 3.6.1.9). Catalysed by NAD+ diphosphatase: BOQ54_16130; nucleoside triphosphate diphosphatase: BOQ54_09465.
* Nicotinamide D-ribonucleotide <=> NAD+. ATP + Nicotinamide D-ribonucleotide <=> Diphosphate + NAD+ (R00137, EC 2.7.7.18). Catalysed by nicotinate-nucleotide adenylyltransferase: BOQ54_04005.
* NAD+ => NADP+. ATP + NAD+ <=> ADP + NADP+ (R00104, EC 2.7.1.23). Catalysed by NAD+ kinase: BOQ54_11590.
* NAD+ => Nicotinamide. NAD+ + Histone N6-acetyl-L-lysine + H2O <=> Nicotinamide + Histone-L-lysine + O-Acetyl-ADP-ribose + H+ (R10633, EC 2.3.1.286). Catalysed by NAD-dependent protein deacetylase/lipoamidase: BOQ54_09865.
* NAD+ => Nicotinamide. NAD+ + Protein N6-acetyl-L-lysine + H2O <=> Nicotinamide + Protein lysine + O-Acetyl-ADP-ribose + H+ (R10634, EC 2.3.1.286). Catalysed by NAD-dependent protein deacetylase/lipoamidase: BOQ54_09865.
* NAD+ <=> NADP+. NADPH + NAD+ + H+ <=> NADP+ + NADH + H+ (R13176, EC 7.1.1.1). Catalysed by proton-translocating NAD(P)+ transhydrogenase subunit alpha: BOQ54_13985, BOQ54_13990; proton-translocating NAD(P)+ transhydrogenase subunit beta: BOQ54_13980.
* Nicotinamide D-ribonucleotide => Nicotinate D-ribonucleotide. Nicotinamide D-ribonucleotide + H2O <=> Nicotinate D-ribonucleotide + Ammonia (R02322, EC 3.5.1.42). Catalysed by nicotinamide-nucleotide amidase: BOQ54_09420.
* Nicotinamide D-ribonucleotide => Nicotinamide-beta-riboside. Nicotinamide D-ribonucleotide + H2O <=> Nicotinamide-beta-riboside + Orthophosphate (R02323, EC 3.1.3.5). Catalysed by 5'/3'-nucleotidase: BOQ54_03580, BOQ54_10360; 5'-nucleotidase / UDP-sugar diphosphatase: BOQ54_14165.
* Nicotinamide-beta-riboside <=> Nicotinamide. Nicotinamide-beta-riboside + Orthophosphate <=> Nicotinamide + alpha-D-Ribose 1-phosphate (R02294, EC 2.4.2.1). Catalysed by purine-nucleoside phosphorylase: BOQ54_16465.

[Modules complete in this genome]
* NAD biosynthesis, aspartate => quinolinate => NAD (M00115)
